L-phenylalanine degradation in Bordetella genomosp. 4

Class: Amino-acid degradation. Proteins placed by automatic annotation (unreviewed entries).

Sub-pathway: acetoacetate and fumarate from L-phenylalanine
Step 4 of 6: homogentisate 1,2-dioxygenase (EC 1.13.11.5). Genes: hmgA (CAL20_22075, A0A261TNH3)
  homogentisate + O2 = 4-maleylacetoacetate + H(+) [RHEA:15449]

Not placed at a step:
Other members. Genes: CAL20_22080 (A0A261TML9)
